Organism: Streptomyces griseoflavus Tu4000. Proteins placed by automatic annotation (unreviewed entries).

Sub-pathway: menaquinol from 1,4-dihydroxy-2-naphthoate
Step 2 of 2: demethylmenaquinone methyltransferase (EC 2.1.1.163). Genes: menG (SSRG_02174, D9XRL5), menG (SSRG_02627, D9XXP7)
  a 2-demethylmenaquinol + S-adenosyl-L-methionine = a menaquinol + S-adenosyl-L-homocysteine + H(+) [RHEA:42640]

Not placed at a step:
Member: aminodeoxyfutalosine synthase (EC 2.5.1.120). Genes: mqnE (SSRG_02672, D9XXU2)
  3-[(1-carboxyvinyl)-oxy]benzoate + S-adenosyl-L-methionine + H2O = 6-amino-6-deoxyfutalosine + hydrogencarbonate + L-methionine + H(+) [RHEA:33075]
Member: cyclic dehypoxanthinyl futalosine synthase (EC 1.21.98.1). Genes: mqnC (SSRG_02632, D9XXQ2)
  dehypoxanthine futalosine + S-adenosyl-L-methionine = cyclic dehypoxanthinylfutalosinate + 5'-deoxyadenosine + L-methionine + H(+) [RHEA:33083]
Member: 5,8-dihydroxy-2-naphthoate synthase (EC 4.1.99.29). Genes: mqnD (SSRG_03525, D9XSZ6)
  cyclic dehypoxanthinylfutalosinate = 1,4-dihydroxy-6-naphthoate + dihydroxyacetone [RHEA:33087]
Member: chorismate dehydratase (EC 4.2.1.151). Genes: mqnA (SSRG_02660, D9XXT0)
  chorismate = 3-[(1-carboxyvinyl)-oxy]benzoate + H2O [RHEA:40051]

Pathway: menaquinone biosynthesis (quinol/quinone metabolism) in Streptomyces griseoflavus Tu4000.
